Phenylalanine metabolism in unclassified Muribaculaceae (metagenomic species pangenome msp_0511)
Subsystem of Gut microbiome atlas model msp_0511, a genome-scale metabolic model of unclassified Muribaculaceae (metagenomic species pangenome msp_0511). It holds 3 reactions.
The model file names no subsystems; reactions are grouped by the subsystem or pathway that their identifiers have in BiGG, VMH, KEGG or MetaCyc, so a group may be only a fragment of its pathway.

reaction | equation | compartment | EC | gene rule | PMID
L-Phenylalanine:2-oxoglutarate aminotransferase | 2-Oxoglutarate + L-Phenylalanine ⇌ L-Glutamate + Phenylpyruvate | cytosol | 2.6.1.1, 2.6.1.1, 2.6.1.9, 2.6.1.5, 2.6.1.57, 2.6.1.58, 2.6.1.9 | - | -
S-Adenosyl-L-methionine:caffeoyl-CoA 3-O-methyltransferase | S-Adenosyl-L-methionine + Caffeoyl-CoA → S-Adenosyl-homocysteine + H+ + Feruloyl-CoA | cytosol | 2.1.1.104 | - | -
Phenylacetate:CoA ligase | ATP + CoA + PACT → PPi + AMP + Phenylacetyl-CoA | cytosol | 6.2.1.30 | - | -